Cellular respiration > oxidative phosphorylation > NADH dehydrogenase complex > non-core modules > beta subcomplex
Cardamine hirsuta, MapMan bin assignment (PLAZA 5.0)

Identifier: 2.4.1.4.2
Parent bin: Cellular respiration > oxidative phosphorylation > NADH dehydrogenase complex > non-core modules
Child terms with annotated genes: Cellular respiration > oxidative phosphorylation > NADH dehydrogenase complex > non-core modules > beta subcomplex > component NDUFB1 (1); Cellular respiration > oxidative phosphorylation > NADH dehydrogenase complex > non-core modules > beta subcomplex > component NDUFB2 (1); Cellular respiration > oxidative phosphorylation > NADH dehydrogenase complex > non-core modules > beta subcomplex > component NDUFB3 (2); Cellular respiration > oxidative phosphorylation > NADH dehydrogenase complex > non-core modules > beta subcomplex > component NDUFB4 (1); Cellular respiration > oxidative phosphorylation > NADH dehydrogenase complex > non-core modules > beta subcomplex > component NDUFB7 (1); Cellular respiration > oxidative phosphorylation > NADH dehydrogenase complex > non-core modules > beta subcomplex > component NDUFB8 (1); Cellular respiration > oxidative phosphorylation > NADH dehydrogenase complex > non-core modules > beta subcomplex > component NDUFB9 (1); Cellular respiration > oxidative phosphorylation > NADH dehydrogenase complex > non-core modules > beta subcomplex > component NDUFB10 (2); Cellular respiration > oxidative phosphorylation > NADH dehydrogenase complex > non-core modules > beta subcomplex > component NDUFB11 (1)

Cellular respiration > oxidative phosphorylation > NADH dehydrogenase complex > non-core modules > beta subcomplex > component NDUFB1 (1):
CARHR222840

Cellular respiration > oxidative phosphorylation > NADH dehydrogenase complex > non-core modules > beta subcomplex > component NDUFB2 (1):
CARHR069760

Cellular respiration > oxidative phosphorylation > NADH dehydrogenase complex > non-core modules > beta subcomplex > component NDUFB3 (2):
- CARHR014900
- CARHR145070

Cellular respiration > oxidative phosphorylation > NADH dehydrogenase complex > non-core modules > beta subcomplex > component NDUFB4 (1):
- CARHR125130

Cellular respiration > oxidative phosphorylation > NADH dehydrogenase complex > non-core modules > beta subcomplex > component NDUFB7 (1):
- CARHR144680

Cellular respiration > oxidative phosphorylation > NADH dehydrogenase complex > non-core modules > beta subcomplex > component NDUFB8 (1):
CARHR173780

Cellular respiration > oxidative phosphorylation > NADH dehydrogenase complex > non-core modules > beta subcomplex > component NDUFB9 (1):
- CARHR243000

Cellular respiration > oxidative phosphorylation > NADH dehydrogenase complex > non-core modules > beta subcomplex > component NDUFB10 (2):
CARHR039120 CARHR093770

Cellular respiration > oxidative phosphorylation > NADH dehydrogenase complex > non-core modules > beta subcomplex > component NDUFB11 (1):
CARHR137350
